Pathway: Two-component system - Clostridium saccharobutylicum
KEGG pathway csb02020
Organism: Clostridium saccharobutylicum (Prokaryotes > Bacteria > Clostridia > Clostridium)
Projected from a reference pathway through KEGG orthologs, so not all of it need apply to this organism.
Class: Environmental Information Processing > Signal transduction

Two-component signal transduction systems enable bacteria to sense, respond, and adapt to changes in their environment or in their intracellular state. Each two-component system consists of a sensor protein-histidine kinase (HK) and a response regulator (RR). In the prototypical two-component pathway, the sensor HK phosphorylates its own conserved His residue in response to a signal(s) in the environment. Subsequently, the phosphoryl group of HK is transferred onto a specific Asp residue on the RR. The activated RR can then effect changes in cellular physiology, often by regulating gene expression. Two-component pathways thus often enable cells to sense and respond to stimuli by inducing changes in transcription.

Interactions and regulation (reference wiring, genes placed by orthology):
- Orthophosphate is linked to resE3/phoR1 (relation type not given).
- resE3/phoR1 activates walR1 group (walR1, phoP2, yycF2, walR3) by phosphorylation.
- rpoN induces expression of CLSA_c03670 [pilA]/CLSA_c11500 [pilA].
- ykoH inhibits ciaR.
- ciaR induces expression of ciaR and ykoH.
- The complex of cheA1 group (cheA1, cheA2, cheA3, cheA4, cheA5, CLSA_c20530 [cheA]) + mcpC1 group (mcpC1, mcpC2, mcpC3, tlpB1, mcpA1, mcpA2, mcp1, mcpB1, mcpB2, mcpB3, tap, mcpA3, mcp2, yvaQ1, tlpC, mcpB4, mcpA4, tlpA, mcpC4, mcpC5, mcp3, CLSA_c03150 [mcp], CLSA_c09990 [mcp], CLSA_c10620 [mcp], CLSA_c11980 [mcp], CLSA_c17040 [mcp], CLSA_c17910 [mcp], CLSA_c18130 [mcp], CLSA_c18190 [mcp], CLSA_c18760 [mcp], CLSA_c18840 [mcp], CLSA_c20380 [mcp], CLSA_c24170 [mcp], CLSA_c24210 [mcp], CLSA_c28190 [mcp], CLSA_c34090 [mcp], CLSA_c35080 [mcp], CLSA_c35310 [mcp], CLSA_c35330 [mcp], CLSA_c36770 [mcp], CLSA_c37280 [mcp], CLSA_c37300 [mcp], CLSA_c37840 [mcp], CLSA_c38020 [mcp], CLSA_c38910 [mcp], CLSA_c42480 [mcp]) + cheW1 group (cheW1, cheW2, cheW3, cheW4, CLSA_c23290 [cheW], CLSA_c39770 [cheW], CLSA_c39840 [cheW]) activates cheY1 group (cheY1, cheY2, cheY3, cheY7, cheY4, cheY5, cheY6, CLSA_c22050 [cheY]), cheB4 group (cheB4, cheB1, cheB2, cheB5, cheB3) and cheV1 by phosphorylation.
- cheB4 group inhibits mcpC1 group by demethylation.
- cheR1 group (cheR1, cheR5, cheR2, cheR6, cheR3, cheR4) activates mcpC1 group by methylation.
- resE8/resE14 activates vanR2 by phosphorylation.
- arlS activates arlR by phosphorylation.
- spaK activates spaR by phosphorylation.
- spaR induces expression of spaK, spaR, srtF1/srtF2, CLSA_c24500 [nisE]/CLSA_c36720 [nisE] and CLSA_c24490 [nisG]/CLSA_c36710 [nisG].
- malR induces expression of ytsJ1/ytsJ2.
- CLSA_c08790 [agrC]/CLSA_c44440 [agrC] activates agrA by phosphorylation.
- Pyruvate activates ypdA.
- ypdA activates ypdB by phosphorylation.
- ypdB induces expression of yhjX.
- yesM1/yesM2 activates CLSA_c07470 [yesN]/CLSA_c36390 [yesN] by phosphorylation.
- CLSA_c39740 [flgM] inhibits whiG.

Genes:
- resE3 (CLSA_c13480): sensor histidine kinase ResE [K07636; EC 2.7.13.3]
- phoR1 (CLSA_c21700): alkaline phosphatase synthesis sensor protein PhoR [K07636; EC 2.7.13.3]
- walR1 (CLSA_c03730): transcriptional regulatory protein WalR [K07658]
- phoP2 (CLSA_c13470): alkaline phosphatase synthesis transcriptional regulatory protein PhoP [K07658]
- yycF2 (CLSA_c33690): transcriptional regulatory protein YycF [K07658]
- walR3 (CLSA_c36310): transcriptional regulatory protein WalR [K07658]
- pstS (CLSA_c13490): phosphate-binding protein PstS 1 [K02040]
- htrB (CLSA_c04750): serine protease Do-like HtrB [K04771; EC 3.4.21.107]
- hag (CLSA_c39450): flagellin [K02406]
- fla (CLSA_c39630): flagellin [K02406]
- whiG (CLSA_c39170): RNA polymerase sigma factor WhiG [K02405]
- motA (CLSA_c10180): motility protein A [K02556]
- srrA1 (CLSA_c01080): transcriptional regulatory protein SrrA [K07775]
- srrA3 (CLSA_c27890): transcriptional regulatory protein SrrA [K07775]
- dnaA (CLSA_c00010): chromosomal replication initiator protein DnaA [K02313]
- dltA (CLSA_c43240): D-alanine--poly(phosphoribitol) ligase subunit 1 [K03367; EC 6.1.1.13]
- dltB (CLSA_c43230): protein DltB [K03739]
- CLSA_c43220: D-alanine--poly(phosphoribitol) ligase, subunit 2 [K14188; EC 6.1.1.13]
- dltD (CLSA_c43260): D-alanyl-lipoteichoic acid biosynthesis protein DltD [K03740]
- mprF (CLSA_c04230): phosphatidylglycerol lysyltransferase MprF [K14205; EC 2.3.2.3]
- ykoH (CLSA_c00590): sensor histidine kinase YkoH [K14982; EC 2.7.13.3]
- ciaR (CLSA_c00580): transcriptional regulatory protein CiaR [K14983]
- resE8 (CLSA_c27900): sensor histidine kinase ResE [K18345; EC 2.7.13.3]
- resE14 (CLSA_c38170): sensor histidine kinase ResE [K18345; EC 2.7.13.3]
- vanR2 (CLSA_c16330): regulatory protein VanR [K18349]
- arlS (CLSA_c28910): signal transduction histidine-protein kinase ArlS [K18940; EC 2.7.13.3]
- arlR (CLSA_c28920): response regulator ArlR [K18941]
- spaK (CLSA_c24470): sensor histidine kinase SpaK [K20487; EC 2.7.13.3]
- spaR (CLSA_c24480): transcriptional regulatory protein SpaR [K20488]
- srtF1 (CLSA_c24510): lantibiotic transport ATP-binding protein SrtF [K20490]
- srtF2 (CLSA_c36730): lantibiotic transport ATP-binding protein SrtF [K20490]
- CLSA_c24500: lantibiotic permease protein spaE/mutE [K20491]
- CLSA_c36720: lantibiotic permease protein spaE/mutE [K20491]
- CLSA_c24490: antibiotic transport-associated permease SpaG/MutG [K20492]
- CLSA_c36710: MutG family lantibiotic protection ABC transporter permease subunit [K20492]
- spo0A (CLSA_c26780): stage 0 sporulation protein A [K07699]
- citC (CLSA_c34880): [citrate [pro-3S]-lyase] ligase CitC [K01910; EC 6.2.1.22]
- citD (CLSA_c34870): citrate lyase acyl carrier protein CitD [K01646]
- CLSA_c34860: citE: citrate lyase subunit beta [K01644; EC 4.1.3.34]
- CLSA_c34850: citF: citrate lyase alpha chain [K01643; EC 2.8.3.10]
- CLSA_c34840: citXG: protein CitXG [K05964; EC 2.7.7.61]
- CLSA_c34900: citXG: protein CitXG [K05966; EC 2.4.2.52]
- malR (CLSA_c32180): transcriptional regulatory protein MalR [K11615]
- ytsJ1 (CLSA_c32220): NAD-dependent malic enzyme 4 [K00027; EC 1.1.1.38]
- ytsJ2 (CLSA_c34780): NAD-dependent malic enzyme 4 [K00027; EC 1.1.1.38]
- cfg (CLSA_c05780): putative AgrB-like protein Cfg [K07813]
- CLSA_c08770: putative AgrB-like protein 1 [K07813]
- CLSA_c44460: putative AgrB-like protein [K07813]
- CLSA_c08790: histidine kinase [K07706; EC 2.7.13.3]
- CLSA_c44440: accessory gene regulator protein C [K07706; EC 2.7.13.3]
- agrA (CLSA_c44430): accessory gene regulator protein A [K07707]
- ypdA (CLSA_c19710): sensor histidine kinase YpdA [K27884; EC 2.7.13.3]
- ypdB (CLSA_c19700): transcriptional regulatory protein YpdB [K27885]
- yhjX (CLSA_c19690): MFS-type transporter YhjX [K08177]
- uhpT (CLSA_c03770): hexose phosphate transport protein UhpT [K07784]
- csrA (CLSA_c39690): carbon storage regulator [K03563]
- glnB1 (CLSA_c33200): nitrogen regulatory protein P-II [K04751]
- glnB2 (CLSA_c44720): nitrogen regulatory protein P-II [K04751]
- glnA1 (CLSA_c11610): glutamine synthetase GlnA [K01915; EC 6.3.1.2]
- glnA2 (CLSA_c25660): glutamine synthetase GlnA [K01915; EC 6.3.1.2]
- ctfA (CLSA_c33630): butyrate--acetoacetate CoA-transferase subunit A [K01034; EC 2.8.3.8, 2.8.3.9]
- ctfB (CLSA_c33620): butyrate--acetoacetate CoA-transferase subunit B [K01035; EC 2.8.3.8, 2.8.3.9]
- thlA (CLSA_c05080): acetyl-CoA acetyltransferase ThlA [K00626; EC 2.3.1.9]
- vraB (CLSA_c28130): putative acetyl-CoA C-acetyltransferase VraB [K00626; EC 2.3.1.9]
- rpoN (CLSA_c40450): putative RNA polymerase sigma-54 factor RpoN [K03092]
- CLSA_c03670: type II secretory pathway pseudopilin PulG-like protein [K02650]
- CLSA_c11500: putative type IV pilin [K02650]
- cheR1 (CLSA_c20040): chemotaxis protein methyltransferase CheR [K00575; EC 2.1.1.80]
- cheR5 (CLSA_c20420): chemotaxis protein methyltransferase 2 [K00575; EC 2.1.1.80]
- cheR2 (CLSA_c21920): chemotaxis protein methyltransferase CheR [K00575; EC 2.1.1.80]
- cheR6 (CLSA_c23260): chemotaxis protein methyltransferase 2 [K00575; EC 2.1.1.80]
- cheR3 (CLSA_c24160): chemotaxis protein methyltransferase CheR [K00575; EC 2.1.1.80]
- cheR4 (CLSA_c39810): chemotaxis protein methyltransferase CheR [K00575; EC 2.1.1.80]
- CLSA_c03150: methyl-accepting chemotaxis protein [K03406]
- mcpC1 (CLSA_c03160): methyl-accepting chemotaxis protein McpC [K03406]
- mcpC2 (CLSA_c03170): methyl-accepting chemotaxis protein McpC [K03406]
- mcpC3 (CLSA_c04850): methyl-accepting chemotaxis protein McpC [K03406]
- tlpB1 (CLSA_c07240): methyl-accepting chemotaxis protein TlpB [K03406]
- mcpA1 (CLSA_c09430): methyl-accepting chemotaxis protein McpA [K03406]
- CLSA_c09990: methyl-accepting chemotaxis protein [K03406]
- mcpA2 (CLSA_c10200): methyl-accepting chemotaxis protein McpA [K03406]
- CLSA_c10620: methyl-accepting chemotaxis protein [K03406]
- CLSA_c11980: methyl-accepting chemotaxis protein [K03406]
- CLSA_c17040: methyl-accepting chemotaxis sensory transducer [K03406]
- CLSA_c17910: methyl-accepting chemotaxis protein [K03406]
- CLSA_c18130: methyl-accepting chemotaxis protein [K03406]
- mcp1 (CLSA_c18170): methyl-accepting chemotaxis protein 4 [K03406]
- CLSA_c18190: methyl-accepting chemotaxis sensory transducer [K03406]
- CLSA_c18760: methyl-accepting chemotaxis sensory transducer [K03406]
- mcpB1 (CLSA_c18800): methyl-accepting chemotaxis protein McpB [K03406]
- CLSA_c18840: methyl-accepting chemotaxis sensory transducer [K03406]
- mcpB2 (CLSA_c19370): methyl-accepting chemotaxis protein McpB [K03406]
- mcpB3 (CLSA_c19650): methyl-accepting chemotaxis protein McpB [K03406]
- tap (CLSA_c20080): methyl-accepting chemotaxis protein IV [K03406]
- CLSA_c20380: methyl-accepting chemotaxis sensory transducer [K03406]
- mcpA3 (CLSA_c20800): methyl-accepting chemotaxis protein McpA [K03406]
- mcp2 (CLSA_c24010): methyl-accepting chemotaxis protein 4 [K03406]
- CLSA_c24170: putative sensory transducer protein [K03406]
- CLSA_c24210: putative sensory transducer protein [K03406]
- yvaQ1 (CLSA_c24890): methyl-accepting chemotaxis protein YvaQ [K03406]
- CLSA_c28190: methyl-accepting chemotaxis protein [K03406]
- tlpC (CLSA_c32320): methyl-accepting chemotaxis protein TlpC [K03406]
- CLSA_c34090: methyl-accepting chemotaxis protein [K03406]
- CLSA_c35080: methyl-accepting chemotaxis protein [K03406]
- CLSA_c35310: methyl-accepting chemotaxis protein [K03406]
- CLSA_c35330: methyl-accepting chemotaxis protein signaling domain protein [K03406]
- mcpB4 (CLSA_c35810): methyl-accepting chemotaxis protein McpB [K03406]
- CLSA_c36770: methyl-accepting chemotaxis protein signaling domain protein [K03406]
- CLSA_c37280: methyl-accepting chemotaxis protein [K03406]
- mcpA4 (CLSA_c37290): methyl-accepting chemotaxis protein McpA [K03406]
- CLSA_c37300: methyl-accepting chemotaxis protein [K03406]
- tlpA (CLSA_c37420): methyl-accepting chemotaxis protein TlpA [K03406]
- CLSA_c37840: putative sensory transducer protein [K03406]
- CLSA_c38020: methyl-accepting chemotaxis protein signaling domain protein [K03406]
- CLSA_c38910: methyl-accepting chemotaxis protein [K03406]
- CLSA_c42480: methyl-accepting chemotaxis protein [K03406]
- mcpC4 (CLSA_c42510): methyl-accepting chemotaxis protein McpC [K03406]
- mcpC5 (CLSA_c42540): methyl-accepting chemotaxis protein McpC [K03406]
- mcp3 (CLSA_c42770): methyl-accepting chemotaxis protein 4 [K03406]
- cheW1 (CLSA_c20070): chemotaxis protein CheW [K03408]
- cheW2 (CLSA_c20390): protein CheW [K03408]
- cheW3 (CLSA_c20570): protein CheW [K03408]
- CLSA_c23290: putative CheW protein [K03408]
- cheW4 (CLSA_c24180): chemotaxis protein CheW [K03408]
- CLSA_c39770: chemotaxis signal transduction protein [K03408]
- CLSA_c39840: putative CheW protein [K03408]
- cheA1 (CLSA_c20050): chemotaxis protein CheA [K03407; EC 2.7.13.3]
- cheA2 (CLSA_c20440): chemotaxis protein CheA [K03407; EC 2.7.13.3]
- CLSA_c20530: chemotaxis protein histidine kinase [K03407; EC 2.7.13.3]
- cheA3 (CLSA_c23280): chemotaxis protein CheA [K03407; EC 2.7.13.3]
- cheA4 (CLSA_c24190): chemotaxis protein CheA [K03407; EC 2.7.13.3]
- cheA5 (CLSA_c39800): chemotaxis protein CheA [K03407; EC 2.7.13.3]
- cheY1 (CLSA_c20430): CheY [K03413]
- cheY2 (CLSA_c20450): chemotaxis protein CheY [K03413]
- cheY3 (CLSA_c20580): chemotaxis protein CheY [K03413]
- CLSA_c22050: response regulator receiver protein [K03413]
- cheY7 (CLSA_c23210): chemotaxis protein response regulator CheY1 [K03413]
- cheY4 (CLSA_c23300): chemotaxis protein CheY [K03413]
- cheY5 (CLSA_c24200): chemotaxis protein CheY [K03413]
- cheY6 (CLSA_c39780): chemotaxis protein CheY [K03413]
- cheB4 (CLSA_c20060): chemotaxis response regulator protein-glutamate methylesterase 2 [K03412; EC 3.1.1.61, 3.5.1.44]
- cheB1 (CLSA_c20400): chemotaxis response regulator protein-glutamate methylesterase CheB [K03412; EC 3.1.1.61, 3.5.1.44]
- cheB2 (CLSA_c23250): chemotaxis response regulator protein-glutamate methylesterase CheB [K03412; EC 3.1.1.61, 3.5.1.44]
- cheB5 (CLSA_c24150): chemotaxis response regulator protein-glutamate methylesterase 2 [K03412; EC 3.1.1.61, 3.5.1.44]
- cheB3 (CLSA_c39820): chemotaxis response regulator protein-glutamate methylesterase CheB [K03412; EC 3.1.1.61, 3.5.1.44]
- cheV1 (CLSA_c14950): chemotaxis protein CheV [K03415]
- yesM1 (CLSA_c07530): sensor histidine kinase YesM [K07718; EC 2.7.13.3]
- yesM2 (CLSA_c36400): sensor histidine kinase YesM [K07718; EC 2.7.13.3]
- CLSA_c07470: response regulator [K07720]
- CLSA_c36390: response regulatory protein [K07720]
- CLSA_c05070: putative UDP-N-acetylglucosamine 2-epimerase [K01791; EC 5.1.3.14]
- eglA (CLSA_c09900): endoglucanase EglA [K01179; EC 3.2.1.4]
- CLSA_c39740: anti-sigma-28 factor, FlgM [K02398]
